Organism: Metarhizium robertsii ARSEF 23. Proteins placed by automatic annotation (unreviewed entries).

Sub-pathway: prephenate from chorismate
Step 1 of 1: chorismate mutase (EC 5.4.99.5). Genes: MAA_01612 (E9EMR7), MAA_01262 (E9ENH6)
  chorismate = prephenate [RHEA:13897]

Pathway: prephenate biosynthesis (metabolic intermediate biosynthesis) in Metarhizium robertsii ARSEF 23.
